Organism: Paraprevotella xylaniphila YIT 11841. Proteins placed by automatic annotation (unreviewed entries).

Member: 3-deoxy-8-phosphooctulonate synthase (EC 2.5.1.55). Genes: HMPREF9442_00694 (F3QR95)
  D-arabinose 5-phosphate + phosphoenolpyruvate + H2O = 3-deoxy-alpha-D-manno-2-octulosonate-8-phosphate + phosphate [RHEA:14053]

Pathway: lipopolysaccharide biosynthesis (bacterial outer membrane biogenesis) in Paraprevotella xylaniphila YIT 11841.
